L-isoleucine biosynthesis in Vagococcus fluvialis

Class: Amino-acid biosynthesis. Proteins placed by automatic annotation (unreviewed entries).

Sub-pathway: L-isoleucine from 2-oxobutanoate
Step 4 of 4: branched-chain-amino-acid transaminase (EC 2.6.1.42). Genes: CBF32_07630 (A0A369AVJ2)
  L-leucine + 2-oxoglutarate = 4-methyl-2-oxopentanoate + L-glutamate [RHEA:18321]
  L-valine + 2-oxoglutarate = 3-methyl-2-oxobutanoate + L-glutamate [RHEA:24813]
  L-isoleucine + 2-oxoglutarate = (S)-3-methyl-2-oxopentanoate + L-glutamate [RHEA:24801]
